A KEGG organism pathway
Organism: Archaeoglobus fulgidus DSM 8774 (Prokaryotes > Archaea > Methanobacteriota > Archaeoglobus)
Derived from the reference map by orthology, which does not show that the pathway is active here.

Genes
  AFULGI_00026830: ERCC4-type nuclease [K10848; EC 3.1.-.-]
  AFULGI_00003340: DNA polymerase sliding clamp subunit (PCNA-like protein) [K04802]
  AFULGI_00007030: DNA ligase I, ATP-dependent (dnl1) [K10747; EC 6.5.1.1, 6.5.1.6, 6.5.1.7]

The pathway described above: Nucleotide excision repair - Archaeoglobus fulgidus DSM 8774
KEGG pathway afg03420
Class: Genetic Information Processing > Replication and repair
